Glycolysis / Gluconeogenesis in Marinomonas fungiae JCM 18476
Subsystem of EMBL GEMs Marinomonas fungiae JCM 18476, a genome-scale metabolic model of Marinomonas fungiae JCM 18476. It holds 19 reactions and 27 genes.
The model file names no subsystems; reactions are grouped by the subsystem or pathway that their identifiers have in BiGG, VMH, KEGG or MetaCyc, so a group may be only a fragment of its pathway.

1. Alcohol dehydrogenase (ethanol, NADP), EC 1.1.1.1, 1.1.1.184, 1.1.1.2
   Ethanol + Nicotinamide adenine dinucleotide phosphate <-> Acetaldehyde + H+ + Nicotinamide adenine dinucleotide phosphate - reduced  (cytosol)
   Genes: WP_055461286.1 or WP_055463263.1

2. Enolase, EC 4.2.1.11
   D-Glycerate 2-phosphate <-> H2O + Phosphoenolpyruvate  (cytosol)
   Genes: WP_055462075.1

3. Pyruvate kinase, EC 2.7.1.40
   ADP + H+ + Phosphoenolpyruvate -> ATP + Pyruvate  (cytosol)
   Genes: WP_055462883.1 or WP_055463903.1

4. Pyruvate dehydrogenase, EC 2.3.1.12
   Coenzyme A + Nicotinamide adenine dinucleotide + Pyruvate -> Acetyl-CoA + CO2 + Nicotinamide adenine dinucleotide - reduced  (cytosol)
   Genes: (WP_055461309.1 and WP_055462397.1 and WP_055462398.1) or (WP_055462397.1 and WP_055462398.1 and WP_055463638.1)

5. Phosphoenolpyruvate synthase, EC 2.7.9.2
   ATP + H2O + Pyruvate -> AMP + 2 H+ + Phosphoenolpyruvate + Phosphate  (cytosol)
   Genes: WP_055461494.1

6. Fructose-bisphosphate aldolase, EC 4.1.2.13
   D-Fructose 1,6-bisphosphate <-> Dihydroxyacetone phosphate + Glyceraldehyde 3-phosphate  (cytosol)
   Genes: WP_055464430.1

7. Triose-phosphate isomerase, EC 5.3.1.1
   Dihydroxyacetone phosphate <-> Glyceraldehyde 3-phosphate  (cytosol)
   Genes: WP_055463878.1

8. Glyceraldehyde-3-phosphate dehydrogenase, EC 1.2.1.59
   Glyceraldehyde 3-phosphate + Nicotinamide adenine dinucleotide + Phosphate <-> 3-Phospho-D-glyceroyl phosphate + H+ + Nicotinamide adenine dinucleotide - reduced  (cytosol)
   Genes: WP_055462733.1 or WP_055463904.1 or WP_055464131.1

9. Glyceraldehyde-3-phosphate dehydrogenase (NAD(P)+) (phosphorylating), EC 1.2.1.59
   3-Phospho-D-glyceroyl phosphate + H+ + Nicotinamide adenine dinucleotide phosphate - reduced -> Glyceraldehyde 3-phosphate + Nicotinamide adenine dinucleotide phosphate + Phosphate  (cytosol)
   Genes: WP_055462733.1

10. Phosphoglycerate kinase, EC 2.7.2.3
   3-Phospho-D-glycerate + ATP <-> 3-Phospho-D-glyceroyl phosphate + ADP  (cytosol)
   Genes: WP_055464429.1

11. Fructose-bisphosphatase, EC 3.1.3.11
   D-Fructose 1,6-bisphosphate + H2O -> D-Fructose 6-phosphate + Phosphate  (cytosol)
   Genes: WP_055464065.1 or WP_082443729.1

12. Hexokinase (D-glucose:ATP), EC 2.7.1.2
   ATP + D-Glucose -> ADP + D-Glucose 6-phosphate + H+  (cytosol)
   Genes: WP_055463843.1

13. Phosphoglycerate mutase, EC 5.4.2.12
   D-Glycerate 2-phosphate <-> 3-Phospho-D-glycerate  (cytosol)
   Genes: WP_055461658.1 or WP_055463940.1

14. 1,4-alpha-glucan branching enzyme (glycogen -> bglycogen), EC 2.4.1.18
   Glycogen -> Branching glycogen  (cytosol)
   Genes: WP_055461465.1

15. Glycogen phosphorylase, EC 2.4.1.1
   Branching glycogen + Phosphate -> D-Glucose 1-phosphate  (cytosol)
   Genes: WP_055464031.1

16. Glucose-1-phosphate adenylyltransferase, EC 2.7.7.27
   ATP + D-Glucose 1-phosphate + H+ -> ADPglucose + Diphosphate  (cytosol)
   Genes: WP_055463711.1

17. Glycogen synthase (ADPGlc), EC 2.4.1.21
   ADPglucose -> ADP + Glycogen + H+  (cytosol)
   Genes: WP_055461938.1 or WP_055463710.1

18. Glycogen phosphorylase
   Glycogen + Phosphate -> D-Glucose 1-phosphate  (cytosol)
   Genes: WP_055461465.1 or WP_055464031.1

19. Glycogen debranching enzyme (bglycogen -> glycogen), EC 2.4.1.18
   Branching glycogen -> Glycogen  (cytosol)
   Genes: WP_055461466.1